Organism: Thermomonas brevis KACC 16975, genome GCF_014395425.1 (Gammaproteobacteria); 8 of 16 orthologous groups of one pathway present.

- RpoA, DNA-directed RNA polymerase, alpha subunit/40 kD subunit (COG0202): H9L17_RS12220 (WP_187569707.1, 332 aa)
- RpoB, DNA-directed RNA polymerase, beta subunit/140 kD subunit (COG0085): H9L17_RS12065 (WP_187569681.1, 1386 aa)
- RpoC, DNA-directed RNA polymerase, beta' subunit/160 kD subunit (COG0086): H9L17_RS12070 (WP_187569682.1, 1396 aa)
- RpoD, DNA-directed RNA polymerase, sigma subunit (sigma70/sigma32) (COG0568): H9L17_RS09005 (WP_187569138.1, 618 aa), H9L17_RS09200 (WP_187569175.1, 288 aa)
- RpoE, DNA-directed RNA polymerase specialized sigma subunit, sigma24 family (COG1595): H9L17_RS02715 (WP_187571826.1, 183 aa), H9L17_RS04310 (WP_187571128.1, 206 aa), H9L17_RS05315 (WP_246455201.1, 194 aa), H9L17_RS05470 (WP_187571334.1, 196 aa), H9L17_RS05900 (WP_187571409.1, 188 aa), H9L17_RS07715 (WP_187571739.1, 186 aa), H9L17_RS08510 (WP_187569048.1, 233 aa), H9L17_RS09030 (WP_187571919.1, 193 aa), H9L17_RS09460 (WP_187569223.1, 174 aa), H9L17_RS09970 (WP_187569314.1, 189 aa), H9L17_RS11130 (WP_246455079.1, 175 aa), H9L17_RS11305 (WP_187569545.1, 181 aa), H9L17_RS11880 (WP_187569649.1, 191 aa), H9L17_RS12400 (WP_187569742.1, 181 aa), H9L17_RS12610 (WP_246455091.1, 166 aa), H9L17_RS12945 (WP_187569843.1, 182 aa)
- RpoN, DNA-directed RNA polymerase specialized sigma subunit, sigma54 homolog (COG1508): H9L17_RS00460 (WP_187570466.1, 487 aa), H9L17_RS05050 (WP_187571253.1, 468 aa)
- RpoZ, DNA-directed RNA polymerase, subunit K/omega (COG1758): H9L17_RS06310 (WP_187571484.1, 99 aa)
- FliA, DNA-directed RNA polymerase specialized sigma subunit (COG1191): H9L17_RS00355 (WP_187570448.1, 250 aa), H9L17_RS14435 (WP_187570111.1, 231 aa)
Not found in this genome: RpoE (COG3343), RpoEps (COG5503), RpoF (COG1460), RPB5 (COG2012), RPB7 (COG1095), RPB9 (COG1594), RPB11 (COG1761), RPC10 (COG1996)

Pathway or system: RNA polymerase.
